Organism: Hankyongella ginsenosidimutans W1-2-3, genome GCF_005144965.1 (Alphaproteobacteria); 2 of 6 orthologous groups of one pathway present.

- PpsA, Phosphoenolpyruvate synthase/pyruvate phosphate dikinase (COG0574; EC 2.7.9.1;EC 2.7.9.2): E6W36_RS19230 (WP_246047687.1, 232 aa), E6W36_RS19235 (WP_246047689.1, 429 aa)
- SuhB, Archaeal fructose-1,6-bisphosphatase (COG0483; EC 3.1.3.11): E6W36_RS04205 (WP_222873852.1, 266 aa)
Not found in this genome: PckA (COG1866), PckG (COG1274), Fbp (COG0158), FbpC (COG3855)

Pathway or system: Gluconeogenesis.
